L-rhamnose metabolism in Devosia aurantiaca

Class: Carbohydrate metabolism. Proteins placed by automatic annotation (unreviewed entries).

Member: L-rhamnose mutarotase (EC 5.1.3.32). Genes: rhaM (G5575_00900, A0A6M1SGW8)
  alpha-L-rhamnose = beta-L-rhamnose [RHEA:25584]
